Biotin biosynthesis in Halalkalibacter wakoensis JCM 9140

Class: Cofactor biosynthesis. Proteins placed by automatic annotation (unreviewed entries).

Sub-pathway: biotin from 7,8-diaminononanoate
Step 2 of 2: biotin synthase (EC 2.8.1.6). Genes: bioB (JCM9140_2917, W4Q4C8)
  (4R,5S)-dethiobiotin + (sulfur carrier)-SH + 2 reduced [2Fe-2S]-[ferredoxin] + 2 S-adenosyl-L-methionine = (sulfur carrier)-H + biotin + 2 5'-deoxyadenosine + 2 L-methionine + 2 oxidized [2Fe-2S]-[ferredoxin] [RHEA:22060]
